Glycine and Serine Metabolism in Bacillus niacini NBRC 15566
Subsystem of EMBL GEMs Bacillus niacini NBRC 15566, a genome-scale metabolic model of Bacillus niacini NBRC 15566. It holds 10 reactions and 13 genes.
The model file names no subsystems; reactions are grouped by the subsystem or pathway that their identifiers have in BiGG, VMH, KEGG or MetaCyc, so a group may be only a fragment of its pathway.

1. Alanine glyoxylate aminotransferase  irreversible (AGTi), EC 2.6.1.44
   L-Alanine + Glyoxylate <-> Glycine + Pyruvate  (cytosol)
   Genes: WP_034673749.1

2. Glycine hydroxymethyltransferase, reversible (GHMT2r), EC 2.1.2.1
   L-Serine + 5,6,7,8-Tetrahydrofolate <-> Glycine + H2O + 5,10-Methylenetetrahydrofolate  (cytosol)
   Genes: WP_063254590.1

3. Glycine C-acetyltransferase (GLYAT), EC 2.3.1.37
   Acetyl-CoA + Glycine <-> L-2-Amino-3-oxobutanoate + Coenzyme A  (cytosol)
   Genes: WP_034673425.1

4. D-serine dehydrogenase (DSERDHr)
   Nicotinamide adenine dinucleotide phosphate + D-Serine <-> 2-Aminomalonate semialdehyde + H+ + Nicotinamide adenine dinucleotide phosphate - reduced  (cytosol)
   Genes: ACN6MT_RS13555

5. L-serine dehydrogenase (LSERDHr), EC 1.1.1.276
   Nicotinamide adenine dinucleotide phosphate + L-Serine <-> 2-Aminomalonate semialdehyde + H+ + Nicotinamide adenine dinucleotide phosphate - reduced  (cytosol)
   Genes: ACN6MT_RS13555 or WP_063255553.1

6. Phosphoglycerate dehydrogenase (PGCD), EC 1.1.1.95
   3-Phospho-D-glycerate + Nicotinamide adenine dinucleotide -> 3-Phosphohydroxypyruvate + H+ + Nicotinamide adenine dinucleotide - reduced  (cytosol)
   Genes: WP_063253985.1 or WP_063254096.1

7. Phosphoserine transaminase (PSERT), EC 2.6.1.52
   3-Phosphohydroxypyruvate + L-Glutamate -> 2-Oxoglutarate + O-Phospho-L-serine  (cytosol)
   Genes: WP_034674459.1

8. Phosphoserine phosphatase (L-serine) (PSP_L), EC 3.1.3.3
   H2O + O-Phospho-L-serine -> Phosphate + L-Serine  (cytosol)
   Genes: WP_063252529.1

9. L-serine deaminase (SERD_L), EC 4.3.1.19
   L-Serine -> Ammonium + Pyruvate  (cytosol)
   Genes: WP_063254048.1 or (sdaAB and sdaAA)

10. L-threonine dehydrogenase (THRD), EC 1.1.1.103
   Nicotinamide adenine dinucleotide + L-Threonine -> L-2-Amino-3-oxobutanoate + H+ + Nicotinamide adenine dinucleotide - reduced  (cytosol)
   Genes: WP_063253699.1